Urea degradation in Rivihabitans pingtungensis

Class: Nitrogen metabolism. Proteins placed by automatic annotation (unreviewed entries).

Sub-pathway: CO(2) and NH(3) from urea (urease route)
Step 1 of 1: urease (EC 3.5.1.5). Genes: ureA (DFR34_10180, A0A318KVK0), ureB (DFR34_10179, A0A318KVL4), ureC (DFR34_10178, A0A318KW96)
  urea + 2 H2O + H(+) = hydrogencarbonate + 2 NH4(+) [RHEA:20557]
